AGORA2 Agrobacterium tumefaciens F2: Purine catabolism
Organism: Agrobacterium tumefaciens F2
15 reactions and 19 genes.

1. 5aizc decarboxylase (5AIZCDC), EC 4.1.1.21
   5-amino-1-(5-phospho-D-ribosyl)imidazole-4-carboxylate + H+ -> 5-amino-1-(5-phospho-D-ribosyl)imidazole + CO2  (cytosol)
   Genes: (g.23531.CDS.3735 and g.23531.CDS.3084) or g.23531.CDS.3084 or g.23531.CDS.3735
   MetaNetX MNXR81638

2. Adenosine Deaminase (ADA), EC 3.5.4.4
   Adenosine + H2O + H+ -> Inosine + Ammonium  (cytosol)
   Genes: g.23531.CDS.101
   Rhea 24411; KEGG R01560; MetaNetX MNXR95432

3. Purine-Nucleoside Phosphorylase (Inosine) (PUNP5), EC 2.4.2.1, 2.4.2.15
   Inosine + phosphate <-> Hypoxanthine + alpha-D-Ribose 1-phosphate  (cytosol)
   Genes: g.23531.CDS.725 or g.23531.CDS.1034
   Rhea 27649; KEGG R01863; MetaNetX MNXR103347

4. Purine-Nucleoside Phosphorylase (Deoxyinosine) (PUNP6), EC 2.4.2.1, 2.4.2.4
   Deoxyinosine + phosphate <-> 2-Deoxy-D-ribose 1-phosphate + Hypoxanthine  (cytosol)
   Genes: g.23531.CDS.1034 or g.23531.CDS.725
   Rhea 27753; KEGG R02748; MetaNetX MNXR103348

5. Purine-Nucleoside Phosphorylase (Deoxyadenosine) (PUNP2), EC 2.4.2.1
   2-deoxyadenosine + phosphate <-> 2-Deoxy-D-ribose 1-phosphate + Adenine  (cytosol)
   Genes: g.23531.CDS.725 or g.23531.CDS.1034
   Rhea 27745; KEGG R02557; MetaNetX MNXR103344

6. Purine-Nucleoside Phosphorylase (Deoxyguanosine) (PUNP4), EC 2.4.2.1, 2.4.2.4
   Deoxyguanosine + phosphate <-> 2-Deoxy-D-ribose 1-phosphate + Guanine  (cytosol)
   Genes: g.23531.CDS.1034 or g.23531.CDS.725
   Rhea 27741; KEGG R01969; MetaNetX MNXR103346

7. Guanine Deaminase (GUAD), EC 3.5.4.3
   Guanine + H2O + H+ -> Ammonium + Xanthine  (cytosol)
   Genes: g.23531.CDS.1137 or g.23531.CDS.101
   Rhea 14668; KEGG R01676; MetaNetX MNXR100464

8. Xanthine phosphoribosyltransferase, reversible (XPPTr), EC 2.4.2.22, 2.4.2.8
   Diphosphate + Xanthosine 5-phosphate <-> 5-Phospho-alpha-D-ribose 1-diphosphate + Xanthine  (cytosol)
   Genes: g.23531.CDS.3174 or g.23531.CDS.2621
   MetaNetX MNXR70076

9. Xanthine:NAD+ Oxidoreductase (r0502), EC 1.17.1.4
   H2O + NAD+ + Xanthine -> H+ + NADH + Urate  (cytosol)
   Genes: g.23531.CDS.1787 or (g.23531.CDS.1881 and unknown genes
   MetaNetX MNXR5348

10. Purine-Nucleoside Phosphorylase (Guanosine) (PUNP3), EC 2.4.2.1, 2.4.2.15
   Guanosine + phosphate <-> Guanine + alpha-D-Ribose 1-phosphate  (cytosol)
   Genes: g.23531.CDS.1034 or g.23531.CDS.725
   Rhea 13236; KEGG R02147; MetaNetX MNXR103345

11. adenosine hydrolase (ADNUC), EC 3.2.2.8
   Adenosine + H2O -> Adenine + D-ribose  (cytosol)
   Genes: (g.23531.CDS.3280 or g.23531.CDS.2502 or g.23531.CDS.3330 or g.23531.CDS.3594 or g.23531.CDS.1828) or g.23531.CDS.218
   MetaNetX MNXR68287

12. allantoinase (ALLTN), EC 3.5.2.5
   Allantoin + H2O -> allantoate + H+  (cytosol)
   Genes: g.23531.CDS.3847
   MetaNetX MNXR81659

13. 5-Nucleotidase (IMP) (NTD11), EC 3.1.3.5, 3.1.3.99
   H2O + IMP -> Inosine + phosphate  (cytosol)
   Genes: g.23531.CDS.3794
   Rhea 27721; KEGG R01126; MetaNetX MNXR102030

14. ureidoglycolate dehydrogenase (URDGLYCD), EC 1.1.1.154
   NAD+ + (-)-Ureidoglycolate -> H+ + NADH + Oxalureate  (cytosol)
   Genes: g.23531.CDS.4625 or g.23531.CDS.4625
   MetaNetX MNXR5296

15. (S)-urdglyc[c]:nad[c]P+ oxidoreductase (URDGLYCR), EC 1.1.1.154
   NADP+ + (-)-Ureidoglycolate <-> H+ + NADPH + Oxalureate  (cytosol)
   Genes: g.23531.CDS.4625 or g.23531.CDS.4625
   MetaNetX MNXR6856

Genes: g.23531.CDS.3735, g.23531.CDS.3084, g.23531.CDS.101, g.23531.CDS.3280, g.23531.CDS.2502, g.23531.CDS.3330, g.23531.CDS.3594, g.23531.CDS.1828, g.23531.CDS.218, g.23531.CDS.3847, g.23531.CDS.1137, g.23531.CDS.3794, g.23531.CDS.725, g.23531.CDS.1034, g.23531.CDS.4625, g.23531.CDS.3174, g.23531.CDS.2621, g.23531.CDS.1787, g.23531.CDS.1881